Organism: Phaseolus vulgaris

Inferred computationally, by protein orthology, from the curated rice pathway; names of forms and residue numbers follow that pathway's proteins.

Steps in order:

Reaction 1: geranylgeranyl diphosphate+NADPH->dihydrogeranylgeranyl-PP+NADP+
Inputs: geranylgeranyl diphosphate + NADPH
Outputs: dihydrogeranylgeranyl-PP + NADP+
Takes place in: plastid stroma
Enzyme or catalyst: LOC137807767, oxidoreductase activity, acting on the CH-CH group of donors, NAD or NADP as acceptor (EC 1.3.1)
Where:
  geranylgeranyl diphosphate = 2-trans,6-trans,10-trans-geranylgeranyl diphosphate
Leads to: step 2

Reaction 2: dihydrogeranylgeranyl-PP+NADPH->tetrahydrogeranylgeranyl-PP+NADP+
Inputs: NADPH + dihydrogeranylgeranyl-PP
Outputs: tetrahydrogeranylgeranyl-PP + NADP+
Takes place in: plastid stroma
Enzyme or catalyst: LOC137807767, oxidoreductase activity, acting on the CH-CH group of donors, NAD or NADP as acceptor (EC 1.3.1)
Leads to: step 3

Reaction 3: tetrahydrogeranylgeranyl-PP+NADPH->phytyl-PP+NADP+
Inputs: tetrahydrogeranylgeranyl-PP + NADPH
Outputs: phytyl-PP + NADP+
Takes place in: plastid stroma
Enzyme or catalyst: LOC137807767, oxidoreductase activity, acting on the CH-CH group of donors, NAD or NADP as acceptor (EC 1.3.1)
Where:
  phytyl-PP = (E)-3,7,11,15-tetramethylhexadec-2-en-1-yl diphosphate

Members (1): LOC137807767

Pathway: Phytyl-PP biosynthesis
Plant Reactome R-PVU-1119602; GO: phytyl diphosphate biosynthetic process (GO:0033521)

Parent pathway: Secondary metabolism